One subsystem of AGORA2 Bacillus cereus FORC 005, a genome-scale metabolic model of Bacillus cereus FORC 005, version 2.01: 12 reactions and 18 genes.

reaction | equation | compartment | EC | gene rule | PMID
Acetyl-CoA:acetoacetyl-CoA transferase, reversible | Acetoacetyl-CoA + Acetate ⇌ Acetoacetate + Acetyl-CoA | cytosol | 2.8.3.8 | Bacillus_cereus_FORC_005__.RAST.CDS.2220 and Bacillus_cereus_FORC_005__.RAST.CDS.2219 | -
(R)-3-Hydroxybutanoate:NAD+ oxidoreductase | (R)-3-hydroxybutyrate + NAD+ ⇌ Acetoacetate + H+ + NADH | cytosol | 1.1.1.30 | Bacillus_cereus_FORC_005__.RAST.CDS.4002 | -
acetoin dehydrogenase complex | (R)-Acetoin + CoA + NAD+ ⇌ Acetaldehyde + Acetyl-CoA + H+ + NADH | cytosol | 2.3.1.190 | Bacillus_cereus_FORC_005__.RAST.CDS.2745 and Bacillus_cereus_FORC_005__.RAST.CDS.2747 and Bacillus_cereus_FORC_005__.RAST.CDS.2746 and Bacillus_cereus_FORC_005__.RAST.CDS.2748 | -
Acetyl-CoA:butyrate-CoA transferase, reversible | Acetate + Butanoyl-CoA ⇌ Acetyl-CoA + Butyrate | cytosol | 2.8.3.8 | Bacillus_cereus_FORC_005__.RAST.CDS.2219 and Bacillus_cereus_FORC_005__.RAST.CDS.2220 | -
Butyrate kinase, reversible | ATP + Butyrate ⇌ ADP + Butanoyl phosphate | cytosol | 2.7.2.7 | Bacillus_cereus_FORC_005__.RAST.CDS.4136 | -
acetolactate decarboxylase | (S)-2-Acetolactate + H+ → (R)-Acetoin + CO2 | cytosol | 4.1.1.5 | Bacillus_cereus_FORC_005__.RAST.CDS.805 | -
R R butanediol dehydrogenase | R R 2 3 Butanediol + NAD+ ⇌ (R)-Acetoin + H+ + NADH | cytosol | 1.1.1.4 | Bacillus_cereus_FORC_005__.RAST.CDS.613 | -
Hydroxymethylglutaryl-CoA lyase | Hydroxymethylglutaryl-CoA → Acetoacetate + Acetyl-CoA | cytosol | 4.1.3.4 | Bacillus_cereus_FORC_005__.RAST.CDS.2452 | -
acetoacetyl-CoA reductase reversible | Acetoacetyl-CoA + H+ + NADPH → (S)-3-hydroxybutanoyl-CoA(4-) + NADP+ | cytosol | - | Bacillus_cereus_FORC_005__.RAST.CDS.5286 | -
(S,S)-Butane-2,3-diol:NAD+ oxidoreductase | (S,S)-2,3-Butanediol + NAD+ ⇌ (S)-Acetoin + H+ + NADH | cytosol | 1.1.1.76 | Bacillus_cereus_FORC_005__.RAST.CDS.613 | -
acyl-CoA dehydrogenase (butanoyl-CoA) | crotonoyl-CoA(4-) + H+ + NADH ⇌ Butanoyl-CoA + NAD+ | cytosol | 1.3.8.1 | Bacillus_cereus_FORC_005__.RAST.CDS.5285 or Bacillus_cereus_FORC_005__.RAST.CDS.2261 or Bacillus_cereus_FORC_005__.RAST.CDS.4966 or Bacillus_cereus_FORC_005__.RAST.CDS.3072 or Bacillus_cereus_FORC_005__.RAST.CDS.5284 | -
acyl-CoA dehydrogenase (butanoyl-CoA) | Butanoyl-CoA + FAD → crotonoyl-CoA(4-) + FADH2 | cytosol | - | Bacillus_cereus_FORC_005__.RAST.CDS.2449 | -

Subsystem: Butanoate metabolism